Organism: Streptomyces nitrosporeus. Proteins placed by automatic annotation (unreviewed entries).

Member: 2-phospho-L-lactate transferase (EC 2.7.8.28). Genes: fbiA (CP967_21065, A0A5J6FDN4)
  enolpyruvoyl-2-diphospho-5'-guanosine + 7,8-didemethyl-8-hydroxy-5-deazariboflavin = dehydro coenzyme F420-0 + GMP + H(+) [RHEA:27510]
Member: coenzyme F420-0:L-glutamate ligase (EC 6.3.2.31); coenzyme F420-1:gamma-L-glutamate ligase (EC 6.3.2.34); dehydro coenzyme F420 reductase (EC 1.3.8.17). Genes: fbiB (CP967_21060, A0A5J6FGV3)
  oxidized coenzyme F420-0 + GTP + L-glutamate = oxidized coenzyme F420-1 + GDP + phosphate + H(+) [RHEA:30555]
  oxidized coenzyme F420-1 + GTP + L-glutamate = oxidized coenzyme F420-2 + GDP + phosphate + H(+) [RHEA:30523]
  oxidized coenzyme F420-0 + FMN + H(+) = dehydro coenzyme F420-0 + FMNH2 [RHEA:60360]

Pathway: coenzyme F420 biosynthesis (cofactor biosynthesis) in Streptomyces nitrosporeus.
